Organism: Paralysiella testudinis 26B, genome GCF_016894345.1 (Betaproteobacteria); 3 of 4 orthologous groups of one pathway present.

- ProB, Glutamate 5-kinase (COG0263; EC 2.7.2.11): JQU52_RS02605 (WP_230339610.1, 379 aa)
- ProA, Gamma-glutamyl phosphate reductase (COG0014; EC 1.2.1.41): JQU52_RS11770 (WP_230338674.1, 420 aa)
- ProC, Pyrroline-5-carboxylate reductase (COG0345; EC 1.5.1.2): JQU52_RS03845 (WP_230340518.1, 270 aa)
Not found in this genome: OCDMu (COG2423)

Pathway or system: Proline biosynthesis.
